Terpenoid backbone biosynthesis in Maribacter sp. HTCC2170
Subsystem of KBase model GCF_000153165.2, a genome-scale metabolic model of Maribacter sp. HTCC2170. It holds 10 reactions and 5 genes.
The model file names no subsystems; reactions are grouped by the subsystem or pathway that their identifiers have in BiGG, VMH, KEGG or MetaCyc, so a group may be only a fragment of its pathway.

1. (R)-Mevalonate:NADP+ oxidoreductase (CoA acylating) (rxn01501_c0), EC 1.1.1.34
   2 NADPH + 2 H+ + HMG-CoA → 2 NADP + CoA + Mevalonic acid  (cytosol)
   KEGG R02082

2. ATP:(R)-mevalonate 5-phosphotransferase (rxn01607_c0), EC 2.7.1.36
   ATP + Mevalonic acid ⇌ ADP + H+ + 5-phosphomevalonate  (cytosol)
   Genes: FB2170_RS09325
   KEGG R02245

3. ATP:(R)-5-phosphomevalonate phosphotransferase (rxn02322_c0), EC 2.7.4.2
   ATP + H+ + 5-phosphomevalonate → ADP + 5-diphosphomevalonate  (cytosol)
   KEGG R03245

4. ATP:(R)-5-diphosphomevalonate carboxy-lyase (adding ATP; isopentenyl-diphosphate-forming) (rxn00829_c0), EC 4.1.1.33
   ATP + 5-diphosphomevalonate → ADP + Phosphate + CO2 + Isopentenyldiphosphate  (cytosol)
   Genes: FB2170_RS09320
   KEGG R01121

5. trans,trans-Farnesyl-diphosphate:isopentenyl-diphosphate farnesyltranstransferase (rxn01486_c0), EC 2.5.1.29
   Isopentenyldiphosphate + Farnesyldiphosphate → PPi + H+ + Geranylgeranyl diphosphate  (cytosol)
   Genes: FB2170_RS05990
   KEGG R02061

6. Isopentenyl-diphosphate delta3-delta2-isomerase (rxn00830_c0), EC 5.3.3.2
   Isopentenyldiphosphate ⇌ DMAPP  (cytosol)
   Genes: FB2170_RS16935
   KEGG R01123

7. Dimethylallyl-diphosphate:isopentenyl-diphosphate (rxn01213_c0), EC 2.5.1.1
   Isopentenyldiphosphate + DMAPP → PPi + H+ + Geranyldiphosphate  (cytosol)
   Genes: FB2170_RS05990
   KEGG R01658

8. Geranyl-diphosphate:isopentenyl-diphosphate geranyltrans-transferase (rxn01466_c0), EC 2.5.1.10
   Isopentenyldiphosphate + Geranyldiphosphate → PPi + H+ + Farnesyldiphosphate  (cytosol)
   Genes: FB2170_RS05990
   KEGG R02003

9. Undecaprenyl diphosphate synthase (rxn09345_c0), EC 2.5.1.31
   8 Isopentenyldiphosphate + Farnesyldiphosphate ⇌ 8 PPi + 8 H+ + Bactoprenyl diphosphate  (cytosol)
   Genes: FB2170_RS04010

10. (2E,6E)-farnesyl-diphosphate:isopentenyl-diphosphate farnesyltranstransferase (adding 3 isopentenyl units) (rxn13477_c0), EC 2.5.1.83
   3 Isopentenyldiphosphate + Farnesyldiphosphate → 3 PPi + 3 H+ + all-trans-Hexaprenyl diphosphate  (cytosol)
   KEGG R09245

Genes: FB2170_RS05990, FB2170_RS16935, FB2170_RS09320, FB2170_RS09325, FB2170_RS04010